Organism: Mycoplasma capricolum subsp. capricolum ATCC 27343. Proteins placed by automatic annotation (unreviewed entries).

Sub-pathway: CoA from (R)-pantothenate
Step 5 of 5: dephospho-CoA kinase (EC 2.7.1.24). Genes: coaE (MCAP_0054, Q2ST63)
  3'-dephospho-CoA + ATP = ADP + CoA + H(+) [RHEA:18245]

Pathway: coenzyme A biosynthesis (cofactor biosynthesis) in Mycoplasma capricolum subsp. capricolum ATCC 27343.
